Pathway: Carotenoid biosynthesis - Mycobacterium paragordonae
KEGG pathway mpag00906
Organism: Mycobacterium paragordonae (Prokaryotes > Bacteria > Actinomycetota > Mycobacterium)
Projected from a reference pathway through KEGG orthologs, so not all of it need apply to this organism.
Class: Metabolism > Metabolism of terpenoids and polyketides

## Lycopene biosynthesis, geranylgeranyl-PP => lycopene (module M00097, complete in this genome)
1. Geranylgeranyl diphosphate => Prephytoene diphosphate. 2 Geranylgeranyl diphosphate <=> Diphosphate + Prephytoene diphosphate (R02065, EC 2.5.1.32). Catalysed by 15-cis-phytoene synthase: C0J29_09750.
2. Prephytoene diphosphate => 15-cis-Phytoene. Prephytoene diphosphate <=> Diphosphate + 15-cis-Phytoene (R04218, EC 2.5.1.32). Catalysed by 15-cis-phytoene synthase: C0J29_09750.
3. 15-cis-Phytoene => 15,9'-dicis-Phytofluene. Reaction R09653. No gene is listed for this step.
4. 15,9'-dicis-Phytofluene => 9,15,9'-tricis-zeta-Carotene. Reaction R09654. No gene is listed for this step.
5. 9,15,9'-tricis-zeta-Carotene => 9,9'-dicis-zeta-Carotene. Reaction R09655. No gene is listed for this step.
6. 9,9'-dicis-zeta-Carotene => 7,9,9'-tricis-Neurosporene. Reaction R09656. No gene is listed for this step.
7. 7,9,9'-tricis-Neurosporene => 7,9,7',9'-tetracis-Lycopene. Reaction R09658. No gene is listed for this step.
8. 7,9,7',9'-tetracis-Lycopene => Lycopene. Reaction R07512. No gene is listed for this step.
9. From the product of step 2: 15-cis-Phytoene => all-trans-Phytofluene. 15-cis-Phytoene + Acceptor <=> all-trans-Phytofluene + Reduced acceptor (R09692, EC 1.3.99.28, 1.3.99.29, 1.3.99.31). Catalysed by phytoene desaturase: C0J29_09755.
10. all-trans-Phytofluene => all-trans-zeta-Carotene. all-trans-Phytofluene + Acceptor <=> all-trans-zeta-Carotene + Reduced acceptor (R04787, EC 1.3.99.28, 1.3.99.29, 1.3.99.31). Catalysed by phytoene desaturase: C0J29_09755.
11. all-trans-zeta-Carotene => all-trans-Neurosporene. all-trans-zeta-Carotene + Reduced acceptor + Oxygen <=> all-trans-Neurosporene + 2 H2O + Acceptor (R04798, EC 1.3.99.26, 1.3.99.28, 1.3.99.31). Catalysed by phytoene desaturase: C0J29_09755.
12. all-trans-Neurosporene => Lycopene. all-trans-Neurosporene + Reduced acceptor + Oxygen <=> Lycopene + Acceptor + 2 H2O (R04800, EC 1.3.99.26, 1.3.99.31). Catalysed by phytoene desaturase: C0J29_09755.

## Further reactions
* Prephytoene diphosphate => 15-cis-Phytoene. Prephytoene diphosphate <=> all-trans-Phytoene + Diphosphate (R07270, EC 2.5.1.32). Catalysed by 15-cis-phytoene synthase: C0J29_09750.
* gamma-Carotene => Chlorobactene. gamma-Carotene + 2 Acceptor <=> Chlorobactene + 2 Reduced acceptor (R07541, EC 1.3.99.39). Catalysed by carotenoid phi-ring synthase / carotenoid chi-ring synthase: C0J29_09730.
* beta-Carotene => beta-Isorenieratene. beta-Carotene + 2 Acceptor <=> beta-Isorenieratene + 2 Reduced acceptor (R07857, EC 1.3.99.39). Catalysed by carotenoid phi-ring synthase / carotenoid chi-ring synthase: C0J29_09730.
* beta-Isorenieratene => Isorenieratene. beta-Isorenieratene + 2 Acceptor <=> Isorenieratene + 2 Reduced acceptor (R07858, EC 1.3.99.39). Catalysed by carotenoid phi-ring synthase / carotenoid chi-ring synthase: C0J29_09730.

## Modules complete in this genome
* Lycopene biosynthesis, geranylgeranyl-PP => lycopene (M00097)
